Hopanoid biosynthesis in Desulfoscipio geothermicus DSM 3669

Class: Secondary metabolite biosynthesis. Proteins placed by automatic annotation (unreviewed entries).

Other members. Genes: SAMN05660706_10686 (A0A1I6D745), SAMN05660706_12115 (A0A1I6DYF4), SAMN05660706_12114 (A0A1I6DYJ6)
